Abscisate biosynthesis in Morus notabilis

Class: Plant hormone biosynthesis. Proteins placed by automatic annotation (unreviewed entries).

Member: zeaxanthin epoxidase (EC 1.14.15.21). Genes: L484_011064 (W9RGF2)
  all-trans-zeaxanthin + 4 reduced [2Fe-2S]-[ferredoxin] + 2 O2 + 4 H(+) = all-trans-violaxanthin + 4 oxidized [2Fe-2S]-[ferredoxin] + 2 H2O [RHEA:32443]
